Secondary metabolism

Organism: Oryza punctata
Source: Plant Reactome R-OPU-2744344; GO: secondary metabolite biosynthetic process (GO:0044550)

Inferred computationally, by protein orthology, from the curated rice pathway; names of forms and residue numbers follow that pathway's proteins.

Part of: Metabolism and regulation
Contains the pathways:
- 13-LOX and 13-HPL pathway
- Anthocyanin biosynthesis (delphinidin 3-O-glucoside)
- Anthocyanin biosynthesis (pelargonidin 3-O-glucoside, cyanidin 3-O-glucoside)
- Carotenoid biosynthesis
- Divinyl ether biosynthesis II (13-LOX)
- Ent-kaurene biosynthesis
- Flavonoid biosynthesis
- Galactosylcyclitol biosynthesis
- Geranylgeranyldiphosphate biosynthesis II (plastidic)
- Hydroxycinnamic acid serotonin amides biosynthesis
- Kievitone biosynthesis
- Lactucaxanthin biosynthesis
- Leucodelphinidin biosynthesis
- Leucopelargonidin and leucocyanidin biosynthesis
- Linear furanocoumarin biosynthesis
- Lycopene catabolism
- Maackiain biosynthesis
- Medicarpin biosynthesis
- Mevalonate pathway
- Momilactone biosynthesis
- Monoterpene biosynthesis
- Myo-inositol biosynthesis
- Oleoresin monoterpene volatiles biosynthesis
- Oryzalexin S biosynthesis
- Phaseic acid biosynthesis
- Phenylpropanoid biosynthesis, initial reactions
- Phenylpropanoid biosynthesis
- Phytic acid biosynthesis
- Phytyl-PP biosynthesis
- Pinobanksin biosynthesis
- Polyisoprenoid biosynthesis
- Salicylate biosynthesis
- Secologanin and strictosidine biosynthesis
- Sterol biosynthesis
- Suberin biosynthesis
- Tricin biosynthesis
- UDP-N-acetylgalactosamine biosynthesis
- Wighteone and luteone biosynthesis

Genes (sub-pathways included) (123): OPUNC01G00240, OPUNC01G00400, OPUNC01G00490, OPUNC01G00620, OPUNC01G14600, OPUNC01G15060, OPUNC01G16580, OPUNC01G24140, OPUNC01G27790, OPUNC01G28730, OPUNC01G31410, OPUNC01G41510, OPUNC02G00250, OPUNC02G05830, OPUNC02G06010, OPUNC02G06340, OPUNC02G10910, OPUNC02G12890, OPUNC02G14390, OPUNC02G14440, OPUNC02G16670, OPUNC02G19100, OPUNC02G21380, OPUNC02G21690, OPUNC02G22510, OPUNC02G22530, OPUNC02G22540, OPUNC02G22560, OPUNC02G26510, OPUNC02G26900, OPUNC02G27910, OPUNC02G29860, OPUNC02G34650, OPUNC03G00900, OPUNC03G01370, OPUNC03G02590, OPUNC03G03680, OPUNC03G05630, OPUNC03G06300, OPUNC03G06510, OPUNC03G09010, OPUNC03G11070, OPUNC03G22690, OPUNC03G29770, OPUNC03G31440, OPUNC03G35060, OPUNC03G36100, OPUNC04G00090, OPUNC04G02770, OPUNC04G02820, OPUNC04G02860, OPUNC04G02870, OPUNC04G07970, OPUNC04G12010, OPUNC04G12130, OPUNC04G15420, OPUNC04G16580, OPUNC04G16600, OPUNC04G25950, OPUNC05G09280, OPUNC05G09990, OPUNC05G14520, OPUNC05G15280, OPUNC05G19020, OPUNC05G19990, OPUNC05G24740, OPUNC06G04320, OPUNC06G04790, OPUNC06G25700, OPUNC07G05990, OPUNC07G06240, OPUNC07G06430, OPUNC07G06540, OPUNC07G11090, OPUNC07G12180, OPUNC07G16480, OPUNC07G16490, OPUNC07G16500, OPUNC07G16590, OPUNC07G20600, OPUNC08G01930, OPUNC08G02330, OPUNC08G02340, OPUNC08G03270, OPUNC08G04420, OPUNC08G07160, OPUNC08G09760, OPUNC08G14240, OPUNC08G14280, OPUNC08G18090, OPUNC08G18100, OPUNC08G18400, OPUNC08G20530, OPUNC09G02030, OPUNC09G06930, OPUNC09G09030, OPUNC09G10880, OPUNC09G11120, OPUNC09G13070, OPUNC09G13370, OPUNC09G14730, OPUNC09G15050, OPUNC09G15220, OPUNC09G18220, OPUNC10G00230, OPUNC10G05000, OPUNC10G05350, OPUNC10G07910, OPUNC10G14050, OPUNC10G15690, OPUNC10G15890, OPUNC10G17990, OPUNC11G01950, OPUNC11G02390, OPUNC11G11240, OPUNC11G12900, OPUNC11G17220, OPUNC11G20190, OPUNC12G01850, OPUNC12G02340, OPUNC12G07500, OPUNC12G16930, OPUNC12G18540